Organism: Elaeis guineensis
Source: MapMan bin assignment (PLAZA 5.0)

Genes assigned to this bin (3):
- p5.00_sc00093_p0028
- p5.00_sc00147_p0006
- p5.00_sc00568_p0001

MapMan bin: Vesicle trafficking > post-Golgi trafficking > target membrane fusion > membrane fusion complexes > Qa-type SNARE components > SYP2-group component
Identifier: 22.3.5.1.1.2
Parent bin: Vesicle trafficking > post-Golgi trafficking > target membrane fusion > membrane fusion complexes > Qa-type SNARE components
